Glycine biosynthesis in Pollutimonas thiosulfatoxidans

Class: Amino-acid biosynthesis. Proteins placed by automatic annotation (unreviewed entries).

Sub-pathway: glycine from L-serine
Step 1 of 1: glycine hydroxymethyltransferase (EC 2.1.2.1). Genes: glyA (CKA81_10755, A0A410GD79)
  (6R)-5,10-methylene-5,6,7,8-tetrahydrofolate + glycine + H2O = (6S)-5,6,7,8-tetrahydrofolate + L-serine [RHEA:15481]
